Organism: Metarhizium album ARSEF 1941. Proteins placed by automatic annotation (unreviewed entries).

Member: diacylglycerol O-acyltransferase (EC 2.3.1.20). Genes: MAM_03699 (A0A0B2X0F4)
  an acyl-CoA + a 1,2-diacyl-sn-glycerol = a triacyl-sn-glycerol + CoA [RHEA:10868]

Pathway: triacylglycerol biosynthesis (glycerolipid metabolism) in Metarhizium album ARSEF 1941.
